L-threonine biosynthesis in Chryseobacterium indologenes

Class: Amino-acid biosynthesis. Proteins placed by automatic annotation (unreviewed entries).

Sub-pathway: L-threonine from L-aspartate
Step 1 of 5: aspartate kinase (EC 2.7.2.4). Genes: AOB46_04140 (A0A0N0IX95)
  L-aspartate + ATP = 4-phospho-L-aspartate + ADP [RHEA:23776]
Step 2 of 5: aspartate-semialdehyde dehydrogenase (EC 1.2.1.11). Genes: asd (AOB46_08010, A0A0N1KS60)
  L-aspartate 4-semialdehyde + phosphate + NADP(+) = 4-phospho-L-aspartate + NADPH + H(+) [RHEA:24284]
Step 3 of 5: homoserine dehydrogenase (EC 1.1.1.3). Genes: AOB46_15415 (A0A0N1KS95)
  L-homoserine + NAD(+) = L-aspartate 4-semialdehyde + NADH + H(+) [RHEA:15757]
  L-homoserine + NADP(+) = L-aspartate 4-semialdehyde + NADPH + H(+) [RHEA:15761]
